Pathway: Fructose and mannose metabolism - Leucobacter luti
KEGG pathway llut00051
Organism: Leucobacter luti (Prokaryotes > Bacteria > Actinomycetota > Leucobacter)
Derived from the reference map by orthology, which does not show that the pathway is active here.
Class: Metabolism > Carbohydrate metabolism

GDP-Man biosynthesis, Fru-6P => GDP-Man (module M01000, partly present):
Step 1: D-Fructose 6-phosphate <=> D-Mannose 6-phosphate. D-Mannose 6-phosphate <=> D-Fructose 6-phosphate (R00772, EC 5.3.1.8). Catalysed by mannose-6-phosphate isomerase: manA (K1X41_06290).
Step 2: D-Mannose 6-phosphate <=> D-Mannose 1-phosphate. Reaction R01818. No gene is listed for this step.
Step 3: D-Mannose 1-phosphate => GDP-mannose. GTP + D-Mannose 1-phosphate <=> Diphosphate + GDP-mannose (R00885, EC 2.7.7.13). Catalysed by mannose-1-phosphate guanylyltransferase: K1X41_11270.

Further reactions:
D-Fructose 6-phosphate => D-Fructose 1,6-bisphosphate. ATP + D-Fructose 6-phosphate <=> ADP + D-Fructose 1,6-bisphosphate (R00756, EC 2.7.1.11). Catalysed by ATP-dependent phosphofructokinase / diphosphate-dependent phosphofructokinase: K1X41_06270.
D-Fructose 1,6-bisphosphate => D-Fructose 6-phosphate. D-Fructose 1,6-bisphosphate + H2O <=> D-Fructose 6-phosphate + Orthophosphate (R00762, EC 3.1.3.11). Catalysed by fructose-1,6-bisphosphatase II: glpX (K1X41_13210).
D-Fructose 6-phosphate <=> D-Fructose 1,6-bisphosphate. Diphosphate + D-Fructose 6-phosphate <=> Orthophosphate + D-Fructose 1,6-bisphosphate (R00764, EC 2.7.1.90). Catalysed by ATP-dependent phosphofructokinase / diphosphate-dependent phosphofructokinase: K1X41_06270.
D-Fructose 1,6-bisphosphate <=> D-Glyceraldehyde 3-phosphate. D-Fructose 1,6-bisphosphate <=> Glycerone phosphate + D-Glyceraldehyde 3-phosphate (R01068, EC 4.1.2.13). Catalysed by fructose-bisphosphate aldolase, class II: fbaA (K1X41_13205).
D-Glyceraldehyde 3-phosphate <=> Glycerone phosphate (R01015, EC 5.3.1.1). Catalysed by triosephosphate isomerase (TIM): tpiA (K1X41_01730).
D-Fructose 1-phosphate <=> Glycerone phosphate + D-Glyceraldehyde (R02568, EC 4.1.2.13). Catalysed by fructose-bisphosphate aldolase, class II: fbaA.
L-Rhamnose <=> L-Rhamnulose (R02437, EC 5.3.1.14). Catalysed by L-rhamnose isomerase / sugar isomerase: rhaI (K1X41_09805).
L-Rhamnulose => L-Rhamnulose 1-phosphate. ATP + L-Rhamnulose <=> ADP + L-Rhamnulose 1-phosphate (R03014, EC 2.7.1.5). Catalysed by rhamnulokinase: K1X41_09760.
D-Allose 6-phosphate <=> D-Allulose 6-phosphate (R09030, EC 5.3.1.6). Catalysed by ribose 5-phosphate isomerase B: K1X41_00125.
